L-methionine biosynthesis via salvage pathway in Centipeda flueggei ATCC 43531

Class: Amino-acid biosynthesis. Proteins placed by automatic annotation (unreviewed entries).

Sub-pathway: L-methionine from S-methyl-5-thio-alpha-D-ribose 1-phosphate
Step 1 of 6: S-methyl-5-thioribose-1-phosphate isomerase (EC 5.3.1.23). Genes: mtnA (HMPREF0908_1923, C4V623)
  5-(methylsulfanyl)-alpha-D-ribose 1-phosphate = 5-(methylsulfanyl)-D-ribulose 1-phosphate [RHEA:19989]
